Phenylalanine, tyrosine and tryptophan biosynthesis - Aquipluma nitroreducens
KEGG pathway anf00400
Organism: Aquipluma nitroreducens (Prokaryotes > Bacteria > Bacteroidota > Aquipluma)
Projected from a reference pathway through KEGG orthologs, so not all of it need apply to this organism.
Class: Metabolism > Amino acid metabolism

## Tryptophan biosynthesis, chorismate => tryptophan (module M00023, complete in this genome)
1. Chorismate => Anthranilate. Chorismate + Ammonia <=> Anthranilate + Pyruvate + H2O (R00985, EC 4.1.3.27). Catalysed by anthranilate synthase component I: AQPE_1427; anthranilate synthase component II: AQPE_1426. Alternatively: Chorismate + L-Glutamine <=> Anthranilate + Pyruvate + L-Glutamate (R00986, EC 4.1.3.27). Catalysed by anthranilate synthase component I: AQPE_1427; anthranilate synthase component II: AQPE_1426.
2. Anthranilate <=> N-(5-Phospho-D-ribosyl)anthranilate. N-(5-Phospho-D-ribosyl)anthranilate + Diphosphate <=> Anthranilate + 5-Phospho-alpha-D-ribose 1-diphosphate (R01073, EC 2.4.2.18). Catalysed by anthranilate phosphoribosyltransferase: AQPE_1425.
3. N-(5-Phospho-D-ribosyl)anthranilate <=> 1-(2-Carboxyphenylamino)-1-deoxy-D-ribulose 5-phosphate (R03509, EC 5.3.1.24). Catalysed by phosphoribosylanthranilate isomerase: AQPE_1423.
4. 1-(2-Carboxyphenylamino)-1-deoxy-D-ribulose 5-phosphate <=> Indoleglycerol phosphate. 1-(2-Carboxyphenylamino)-1-deoxy-D-ribulose 5-phosphate <=> Indoleglycerol phosphate + CO2 + H2O (R03508, EC 4.1.1.48). Catalysed by indole-3-glycerol phosphate synthase: AQPE_1424.
5. Indoleglycerol phosphate <=> L-Tryptophan. L-Serine + Indoleglycerol phosphate <=> L-Tryptophan + D-Glyceraldehyde 3-phosphate + H2O (R02722, EC 4.2.1.20). Catalysed by tryptophan synthase alpha chain: AQPE_1421; tryptophan synthase beta chain: AQPE_1422; tryptophan synthase beta chain: AQPE_2645.

## Shikimate pathway, phosphoenolpyruvate + erythrose-4P => chorismate (module M00022, partly present)
1. Phosphoenolpyruvate + D-Erythrose 4-phosphate => 2-Dehydro-3-deoxy-D-arabino-heptonate 7-phosphate. Reaction R01826. No gene is listed for this step.
2. 2-Dehydro-3-deoxy-D-arabino-heptonate 7-phosphate => 3-Dehydroquinate. 2-Dehydro-3-deoxy-D-arabino-heptonate 7-phosphate <=> 3-Dehydroquinate + Orthophosphate (R03083, EC 4.2.3.4). Catalysed by 3-dehydroquinate synthase: AQPE_2961.
3. 3-Dehydroquinate <=> 3-Dehydroshikimate. 3-Dehydroquinate <=> 3-Dehydroshikimate + H2O (R03084, EC 4.2.1.10). Catalysed by 3-dehydroquinate dehydratase II: AQPE_5019.
4. 3-Dehydroshikimate <=> Shikimate. Reaction R02413. No gene is listed for this step.
5. Shikimate => Shikimate 3-phosphate. ATP + Shikimate <=> ADP + Shikimate 3-phosphate (R02412, EC 2.7.1.71). Catalysed by shikimate kinase: AQPE_3542.
6. Shikimate 3-phosphate <=> 5-O-(1-Carboxyvinyl)-3-phosphoshikimate. Phosphoenolpyruvate + Shikimate 3-phosphate <=> Orthophosphate + 5-O-(1-Carboxyvinyl)-3-phosphoshikimate (R03460, EC 2.5.1.19). Catalysed by 3-phosphoshikimate 1-carboxyvinyltransferase: AQPE_2962.
7. 5-O-(1-Carboxyvinyl)-3-phosphoshikimate => Chorismate. 5-O-(1-Carboxyvinyl)-3-phosphoshikimate <=> Chorismate + Orthophosphate (R01714, EC 4.2.3.5). Catalysed by chorismate synthase: AQPE_0510.

## Phenylalanine biosynthesis, chorismate => phenylpyruvate => phenylalanine (module M00024, partly present)
1. Chorismate <=> Prephenate (R01715, EC 5.4.99.5). Catalysed by chorismate mutase: AQPE_2315.
2. Prephenate => Phenylpyruvate. Prephenate <=> Phenylpyruvate + H2O + CO2 (R01373, EC 4.2.1.51). Catalysed by prephenate dehydratase: AQPE_1669.
3. Phenylpyruvate <=> L-Phenylalanine. L-Phenylalanine + 2-Oxoglutarate <=> Phenylpyruvate + L-Glutamate (R00694, EC 2.6.1.1, 2.6.1.9). Catalysed by aspartate aminotransferase: AQPE_3119, AQPE_3940; histidinol-phosphate aminotransferase: AQPE_1217.

## Tyrosine biosynthesis, chorismate => HPP => tyrosine (module M00025, partly present)
1. Chorismate <=> Prephenate. Reaction R01715 (AQPE_2315), as in step 1 of module M00024.
2. Prephenate <=> 3-(4-Hydroxyphenyl)pyruvate. Prephenate + NAD+ <=> 3-(4-Hydroxyphenyl)pyruvate + CO2 + NADH + H+ (R01728, EC 1.3.1.12). Catalysed by prephenate dehydrogenase: AQPE_2314.
3. 3-(4-Hydroxyphenyl)pyruvate <=> L-Tyrosine. L-Tyrosine + 2-Oxoglutarate <=> 3-(4-Hydroxyphenyl)pyruvate + L-Glutamate (R00734, EC 2.6.1.1, 2.6.1.9). Catalysed by aspartate aminotransferase: AQPE_3119, AQPE_3940; histidinol-phosphate aminotransferase: AQPE_1217.

## Further reactions
* L-Arogenate => L-Phenylalanine. L-Arogenate <=> L-Phenylalanine + H2O + CO2 (R00691, EC 4.2.1.51). Catalysed by prephenate dehydratase: AQPE_1669.
* Indoleglycerol phosphate <=> Indole. Indoleglycerol phosphate <=> Indole + D-Glyceraldehyde 3-phosphate (R02340, EC 4.2.1.20). Catalysed by tryptophan synthase alpha chain: AQPE_1421; tryptophan synthase beta chain: AQPE_1422; tryptophan synthase beta chain: AQPE_2645.
* Indole => L-Tryptophan. L-Serine + Indole <=> L-Tryptophan + H2O (R00674, EC 4.2.1.20). Catalysed by tryptophan synthase alpha chain: AQPE_1421; tryptophan synthase beta chain: AQPE_1422; tryptophan synthase beta chain: AQPE_2645.

## Modules complete in this genome
* Tryptophan biosynthesis, chorismate => tryptophan (M00023)
